EMBL GEMs Nocardia arizonensis W9405: Alternate Carbon Metabolism
Organism: Nocardia arizonensis W9405
76 reactions and 68 genes.
The model file names no subsystems; reactions are grouped by the subsystem or pathway that their identifiers have in BiGG, VMH, KEGG or MetaCyc, so a group may be only a fragment of its pathway.

1. 2-dehydro-D-gluconate reductase (NADH) (2DGLCNRx)
   H+ + Nicotinamide adenine dinucleotide - reduced + 2-Dehydro-D-gluconate => D-Gluconate + Nicotinamide adenine dinucleotide  (cytosol)
   Genes: WP_054814755.1

2. Gluconokinase (GNK), EC 2.7.1.12
   ATP + D-Gluconate => 6-Phospho-D-gluconate + ADP + H+  (cytosol)
   Genes: WP_082393130.1

3. 2-dehydro-D-gluconate reductase (NADPH) (2DGLCNRy), EC 1.1.1.215
   H+ + Nicotinamide adenine dinucleotide phosphate - reduced + 2-Dehydro-D-gluconate => D-Gluconate + Nicotinamide adenine dinucleotide phosphate  (cytosol)
   Genes: WP_054814755.1

4. 2hh24dd hydratase (2HH24DDH1)
   H2O + 2-Hydroxyhepta-2-4-dienedioate => 2,4-Dihydroxyhept-2-enedioate  (cytosol)
   Genes: WP_054814361.1 or WP_054816631.1

5. 2,4-dihydroxyhept-2-ene-1,7-dioic acid aldolase (DHEDAA), EC 4.1.2.52
   2,4-Dihydroxyhept-2-enedioate => Pyruvate + Succinic semialdehyde  (cytosol)

6. Methylisocitrate lyase (MCITL2), EC 4.1.3.30
   Methylisocitrate <=> Pyruvate + Succinate  (cytosol)
   Genes: WP_054814625.1

7. 3-hydroxycinnamate hydroxylase (3HCINNMH), EC 1.14.13.127
   3-hydroxycinnamic acid + H+ + Nicotinamide adenine dinucleotide - reduced + O2 => 2,3-dihydroxicinnamic acid + H2O + Nicotinamide adenine dinucleotide  (cytosol)
   Genes: WP_054815656.1

8. 2,3-dihydroxycinnamate 1,2-dioxygenase (DHCINDO), EC 1.13.11.16
   2,3-dihydroxicinnamic acid + O2 => H+ + 2-hydroxy-6-ketononatrienedioate  (cytosol)

9. 2-hydroxy-6-ketononotrienedioate hydrolase (HKNTDH), EC 3.7.1.14
   H2O + 2-hydroxy-6-ketononatrienedioate => Fumarate + H+ + 2-Oxopent-4-enoate  (cytosol)
   Genes: WP_054816621.1

10. 2-oxopent-4-enoate hydratase (OP4ENH), EC 4.2.1.80
   H2O + 2-Oxopent-4-enoate => 4-Hydroxy-2-oxopentanoate  (cytosol)
   Genes: WP_054816631.1

11. 4-hydroxy-2-oxopentanoate aldolase (HOPNTAL), EC 4.1.3.39
   4-Hydroxy-2-oxopentanoate => Acetaldehyde + Pyruvate  (cytosol)
   Genes: WP_054816629.1

12. Aldehyde dehydrogenase (acetaldehyde, NAD) (ALDD2x), EC 1.2.1.5
   Acetaldehyde + H2O + Nicotinamide adenine dinucleotide => Acetate + 2 H+ + Nicotinamide adenine dinucleotide - reduced  (cytosol)
   Genes: WP_054811190.1 or WP_054812482.1 or WP_054815402.1 or WP_082393423.1 or (WP_054812823.1 and WP_082393423.1)

13. Aldehyde dehydrogenase (acetaldehyde, NADP) (ALDD2y), EC 1.2.1.5
   Acetaldehyde + H2O + Nicotinamide adenine dinucleotide phosphate => Acetate + 2 H+ + Nicotinamide adenine dinucleotide phosphate - reduced  (cytosol)
   Genes: WP_054812482.1

14. 3-(3-hydroxy-phenyl)propionate hydroxylase (3HPPPNH), EC 1.14.13.127
   3-(3-hydroxy-phenyl)propionate + H+ + Nicotinamide adenine dinucleotide - reduced + O2 => 3-(2,3-Dihydroxyphenyl)propanoate + H2O + Nicotinamide adenine dinucleotide  (cytosol)
   Genes: WP_054815656.1

15. 2,3-dihydroxypheylpropionate 1,2-dioxygenase (HPPPNDO), EC 1.13.11.16
   3-(2,3-Dihydroxyphenyl)propanoate + O2 => H+ + 2-Hydroxy-6-oxonona-2,4-diene-1,9-dioate  (cytosol)

16. 2-hydroxy-6-ketonona-2,4-dienedioic acid hydrolase (HKNDDH), EC 3.7.1.14
   H2O + 2-Hydroxy-6-oxonona-2,4-diene-1,9-dioate => H+ + 2-Oxopent-4-enoate + Succinate  (cytosol)
   Genes: WP_054816621.1

17. N-Acetylneuraminate lyase (ACNML), EC 4.1.3.3
   N-Acetylneuraminate => N-Acetyl-D-mannosamine + Pyruvate  (cytosol)

18. N-acetyl-D-mannosamine kinase (AMANK), EC 2.7.1.60
   N-Acetyl-D-mannosamine + ATP => N-Acetyl-D-mannosamine 6-phosphate + ADP + H+  (cytosol)
   Genes: WP_054816871.1

19. N-acetylmannosamine 6-phosphate epimerase (AMANAPEr), EC 5.1.3.9
   N-Acetyl-D-mannosamine 6-phosphate <=> N-Acetyl-D-glucosamine 6-phosphate  (cytosol)

20. N-acetylglucosamine-6-phosphate deacetylase (AGDC), EC 3.5.1.25
   N-Acetyl-D-glucosamine 6-phosphate + H2O => Acetate + D-Glucosamine 6-phosphate  (cytosol)
   Genes: WP_054812287.1

21. Alcohol dehydrogenase (methanol) (ALCD1), EC 1.1.1.244
   Methanol + Nicotinamide adenine dinucleotide <=> Formaldehyde + H+ + Nicotinamide adenine dinucleotide - reduced  (cytosol)

22. Alcohol dehydrogenase (glycerol) (ALCD19), EC 1.1.1.72
   D-Glyceraldehyde + H+ + Nicotinamide adenine dinucleotide - reduced <=> Glycerol + Nicotinamide adenine dinucleotide  (cytosol)
   Genes: WP_054811865.1

23. Glycerol kinase (GLYK), EC 2.7.1.30
   ATP + Glycerol => ADP + Glycerol 3-phosphate + H+  (cytosol)
   Genes: WP_054815670.1

24. Aldehyde dehydrogenase (phenylacetaldehyde, NAD) (ALDD19xr), EC 1.2.1.5
   H2O + Nicotinamide adenine dinucleotide + Phenylacetaldehyde <=> 2 H+ + Nicotinamide adenine dinucleotide - reduced + Phenylacetic acid  (cytosol)
   Genes: WP_082393225.1 or WP_082393457.1

25. Phenylacetate-CoA ligase (PACCOAL), EC 6.2.1.30
   ATP + Coenzyme A + Phenylacetic acid => AMP + Phenylacetyl-CoA + Diphosphate  (cytosol)
   Genes: WP_054811748.1

26. Ring 1,2-phenylacetyl-CoA epoxidase (NADPH) (PACCOAE)
   H+ + Nicotinamide adenine dinucleotide phosphate - reduced + O2 + Phenylacetyl-CoA => H2O + Nicotinamide adenine dinucleotide phosphate + Ring 1,2-epoxyphenylacetyl-CoA  (cytosol)

27. Ring 1,2-epoxyphenylacetyl-CoA isomerase (oxepin-CoA forming) (REPHACCOAI)
   Ring 1,2-epoxyphenylacetyl-CoA <=> 2-oxepin-2(3H)-ylideneacetyl-CoA  (cytosol)
   Genes: WP_054814997.1 or WP_054815013.1

28. Oxepin-CoA hydrolase/ 3-oxo-5,6-dehydrosuberyl-CoA semialdehyde dehydrogenase (NADP+) (OXCOAHDH)
   2-oxepin-2(3H)-ylideneacetyl-CoA + 2 H2O + Nicotinamide adenine dinucleotide phosphate => 3-oxo-5,6-dehydrosuberyl-CoA + 2 H+ + Nicotinamide adenine dinucleotide phosphate - reduced  (cytosol)

29. 3-oxo-5,6-dehydrosuberyl-CoA thiolase (OXDHCOAT), EC 2.3.1.223
   3-oxo-5,6-dehydrosuberyl-CoA + Coenzyme A => 2,3-dehydroadipyl-CoA + Acetyl-CoA  (cytosol)
   Genes: (WP_054814997.1 and WP_054816691.1) or (WP_054815013.1 and WP_054816691.1)

30. 2,3-dehydroadipyl-CoA hydratase (DHACOAH), EC 4.2.1.17
   2,3-dehydroadipyl-CoA + H2O <=> (3S)-3-Hydroxyadipyl-CoA  (cytosol)
   Genes: WP_054811209.1 or WP_054812026.1 or WP_054815676.1

31. 3-hydroxyadipyl-CoA dehydrogenase (NAD+) (HADPCOADH3), EC 1.1.1.35
   (3S)-3-Hydroxyadipyl-CoA + Nicotinamide adenine dinucleotide <=> H+ + Nicotinamide adenine dinucleotide - reduced + 3-Oxoadipyl-CoA  (cytosol)
   Genes: WP_054811209.1

32. Aldehyde dehydrogenase (propanal, NADP) (ALDD3y)
   H2O + Nicotinamide adenine dinucleotide phosphate + Propanal => 2 H+ + Nicotinamide adenine dinucleotide phosphate - reduced + Propionate (n-C3:0)  (cytosol)
   Genes: WP_054812482.1

33. Acetate-CoA ligase (ADP-forming) (ACCOAL), EC 6.2.1.13
   ATP + Coenzyme A + Propionate (n-C3:0) => ADP + Phosphate + Propanoyl-CoA  (cytosol)
   Genes: WP_054816084.1

34. 2-methylcitrate synthase (MCITS), EC 2.3.3.5
   H2O + Oxaloacetate + Propanoyl-CoA => 2-Methylcitrate + Coenzyme A + H+  (cytosol)

35. 2-methylcitrate dehydratase (MCITD), EC 4.2.1.79
   2-Methylcitrate => Cis-2-Methylaconitate + H2O  (cytosol)
   Genes: WP_054814626.1

36. 2-methylisocitrate dehydratase (MICITDr), EC 4.2.1.99
   Cis-2-Methylaconitate + H2O <=> Methylisocitrate  (cytosol)

37. Aldehyde dehydrogenase (butanal, NAD) (ALDD4)
   Butanal + H2O + Nicotinamide adenine dinucleotide => Butyrate (n-C4:0) + 2 H+ + Nicotinamide adenine dinucleotide - reduced  (cytosol)
   Genes: WP_054815402.1

38. Arginine deiminase (ARGDr), EC 3.5.3.6
   L-Arginine + H2O => L-Citrulline + Ammonium  (cytosol)
   Genes: WP_054813126.1 or WP_054816179.1

39. 3,5-cyclic-nucleotide phosphodiesterase (CDGUNPD)
   H2O + Cyclic diguanosine monophosphate => H+ + 5-Phosphoguanylyl(3->5)guanosine  (cytosol)
   Genes: WP_054811194.1 or WP_054816424.1 or WP_082393552.1

40. D(-)-tartrate dehydratase (DTARTD), EC 4.2.1.81
   D-tartrate => H2O + Oxaloacetate  (cytosol)
   Genes: WP_054813077.1

41. Fructose-1-phosphate kinase (FRUK), EC 2.7.1.56
   ATP + D-Fructose 1-phosphate => ADP + D-Fructose 1,6-bisphosphate + H+  (cytosol)
   Genes: WP_082392887.1

42. Galactokinase (GALKr), EC 2.7.1.6
   ATP + D-Galactose <=> ADP + Alpha-D-Galactose 1-phosphate + H+  (cytosol)
   Genes: WP_082393091.1

43. Hydroxypyruvate isomerase (HPYRI), EC 5.3.1.22
   Hydroxypyruvate <=> 2-Hydroxy-3-oxopropanoate  (cytosol)

44. Tartronate semialdehyde reductase (TRSARr), EC 1.1.1.60
   2-Hydroxy-3-oxopropanoate + H+ + Nicotinamide adenine dinucleotide - reduced <=> (R)-Glycerate + Nicotinamide adenine dinucleotide  (cytosol)
   Genes: WP_054812825.1

45. Hydroxypyruvate reductase (NADH) (HPYRRx), EC 1.1.1.81
   H+ + Hydroxypyruvate + Nicotinamide adenine dinucleotide - reduced => (R)-Glycerate + Nicotinamide adenine dinucleotide  (cytosol)
   Genes: WP_054814755.1

46. Hydroxypyruvate reductase (NADPH) (HPYRRy), EC 1.1.1.81
   H+ + Hydroxypyruvate + Nicotinamide adenine dinucleotide phosphate - reduced => (R)-Glycerate + Nicotinamide adenine dinucleotide phosphate  (cytosol)
   Genes: WP_054814755.1

47. B-galactosidase (LACZpp), EC 3.2.1.23
   H2O + Lactose => D-Galactose + D-Glucose  (periplasm)

48. Lactaldehyde dehydrogenase (LCADi), EC 1.2.1.22
   H2O + L-Lactaldehyde + Nicotinamide adenine dinucleotide => 2 H+ + L-Lactate + Nicotinamide adenine dinucleotide - reduced  (cytosol)
   Genes: WP_054812482.1 or WP_054815402.1

49. Malate decarboxylating oxidoreductase (decarboxylating) (MALDDH), EC 1.1.1.83
   D-Malate + Nicotinamide adenine dinucleotide => CO2 + Nicotinamide adenine dinucleotide - reduced + Pyruvate  (cytosol)
   Genes: WP_082392853.1

50. Maltodextrin phosphorylase (maltopentaose) (MLTP1), EC 2.4.1.1
   Maltopentaose + Phosphate <=> D-Glucose 1-phosphate + Maltotetraose  (cytosol)

51. Phosphoglucomutase (PGMT), EC 5.4.2.5
   D-Glucose 1-phosphate <=> D-Glucose 6-phosphate  (cytosol)
   Genes: WP_054814861.1

52. Alpha,alpha-trehalose-phosphate synthase (UDP-forming) (TRE6PS), EC 2.4.1.15
   D-Glucose 6-phosphate + UDPglucose => H+ + Alpha,alpha'-Trehalose 6-phosphate + UDP  (cytosol)
   Genes: WP_054816567.1

53. Trehalose-6-phosphate hydrolase (TRE6PH), EC 3.2.1.93
   H2O + Alpha,alpha'-Trehalose 6-phosphate => D-Glucose 6-phosphate + D-Glucose  (cytosol)
   Genes: WP_054811134.1

54. Xylose isomerase (XYLI2), EC 5.3.1.5
   D-Glucose <=> D-Fructose  (cytosol)

55. Trehalose-phosphatase (TRE6PP), EC 3.1.3.12
   H2O + Alpha,alpha'-Trehalose 6-phosphate => Phosphate + Trehalose  (cytosol)
   Genes: WP_054816650.1

56. Maltose trehalose isomerase (MTI), EC 5.4.99.16
   Trehalose <=> Maltose  (cytosol)

57. Maltooligosyltrehalose synthase (maltotetraose) (MOTS1)
   Maltotetraose => Maltosyltrehalose  (cytosol)

58. Maltooligosyltrehalose trehalohydrolase (maltosyltrehalose) (MOTH1)
   H2O + Maltosyltrehalose => Maltose + Trehalose  (cytosol)

59. Methylmalonyl-CoA mutase (MMM)
   Succinyl-CoA => (S)-Methylmalonyl-CoA  (cytosol)
   Genes: WP_054815592.1

60. Methylmalonyl-CoA epimerase (MME), EC 5.1.99.1
   (R)-Methylmalonyl-CoA <=> (S)-Methylmalonyl-CoA  (cytosol)
   Genes: WP_054811130.1 or WP_054812389.1

61. Methylmalonyl-CoA mutase (MMM2), EC 5.4.99.2
   Succinyl-CoA => (R)-Methylmalonyl-CoA  (cytosol)
   Genes: WP_054813128.1 or WP_054815592.1 or (WP_054813024.1 and WP_054813025.1)

62. Phosphoglycolate phosphatase (PGLYCP), EC 3.1.3.18
   2-Phosphoglycolate + H2O => Glycolate + Phosphate  (cytosol)
   Genes: WP_054811585.1 or WP_054812200.1 or WP_054812472.1

63. Glycolate oxidase (GLYCTO2)
   Glycolate + Ubiquinone-8 => Glyoxylate + Ubiquinol-8  (cytosol)
   Genes: WP_054815613.1

64. Glycolate oxidase (GLYCTO3)
   Glycolate + Menaquinone 8 => Glyoxylate + Menaquinol 8  (cytosol)
   Genes: WP_054815613.1

65. Glycolate oxidase (GLYCTO4)
   2-Demethylmenaquinone 8 + Glycolate => 2-Demethylmenaquinol 8 + Glyoxylate  (cytosol)
   Genes: WP_054815613.1

66. Phosphomannomutase (PMANM), EC 5.4.2.8
   D-Mannose 1-phosphate <=> D-Mannose 6-phosphate  (cytosol)
   Genes: WP_054815105.1 or WP_054815678.1 or WP_054815760.1

67. Mannose-6-phosphate isomerase (MAN6PI), EC 5.3.1.8
   D-Mannose 6-phosphate <=> D-Fructose 6-phosphate  (cytosol)
   Genes: WP_082392928.1 or WP_082393338.1

68. Mannose 6-phosphate phosphatase (MN6PP)
   H2O + D-Mannose 6-phosphate => D-Mannose + Phosphate  (cytosol)
   Genes: WP_054814666.1

69. Hexokinase (D-mannose:ATP) (HEX4), EC 2.7.1.7
   ATP + D-Mannose => ADP + H+ + D-Mannose 6-phosphate  (cytosol)

70. Phosphopentomutase 2 (deoxyribose) (PPM2), EC 5.4.2.7
   2-Deoxy-D-ribose 1-phosphate <=> 2-Deoxy-D-ribose 5-phosphate  (cytosol)

71. Deoxyribose-phosphate aldolase (DRPA), EC 4.1.2.4
   2-Deoxy-D-ribose 5-phosphate => Acetaldehyde + Glyceraldehyde 3-phosphate  (cytosol)
   Genes: WP_054816012.1

72. Ribokinase (RBK), EC 2.7.1.15
   ATP + D-Ribose => ADP + H+ + Alpha-D-Ribose 5-phosphate  (cytosol)
   Genes: WP_054813517.1 or WP_054813746.1 or WP_054814092.1

73. UDPglucose 4-epimerase (UDPG4E), EC 5.1.3.2
   UDPglucose <=> UDPgalactose  (cytosol)
   Genes: WP_054811668.1 or WP_054813064.1 or WP_054814152.1 or WP_054814453.1 or WP_082393471.1

74. 3-methyl-2-oxopentanoate dehydrogenase (ferredoxin) (VOR3b)
   (S)-3-Methyl-2-oxopentanoate + Coenzyme A + Ferredoxin (oxidized form 4:2) <=> CO2 + H+ + 2-Methylbutanoyl-CoA + Ferredoxin (reduced form 4:2)  (cytosol)

75. Formyl-CoA Transferase (FORCT), EC 2.8.3.16
   Formyl-CoA + Oxalate <=> Formate + Oxalyl-CoA  (cytosol)
   Genes: WP_054815172.1

76. Oxalyl-CoA decarboxylase (OXCDC), EC 4.1.1.8
   H+ + Oxalyl-CoA => CO2 + Formyl-CoA  (cytosol)